Organism: Homo sapiens

Components:
HDHD3 (Haloacid dehalogenase-like hydrolase domain-containing protein 3, UniProt Q9BSH5)
MTHFD2L (Bifunctional methylenetetrahydrofolate dehydrogenase/cyclohydrolase 2, mitochondrial, UniProt Q9H903)

hu.MAP: huMAP3_01967.1
Evidence: machine learning method evidence used in automatic assertion (ECO:0008004)

Complex: Predicted complex HDHD3-MTHFD2L
Complex Portal accession: CPX-15922